Pathway: Galactose metabolism - Cryptococcus depauperatus
KEGG pathway cdep00052
Organism: Cryptococcus depauperatus (Eukaryotes > Fungi > Basidiomycetes > Tremellomycetes)
Projected from a reference pathway through KEGG orthologs, so not all of it need apply to this organism.
Class: Metabolism > Carbohydrate metabolism

[Reactions]
* UDP-alpha-D-galactose <=> UDP-glucose. UDP-glucose <=> UDP-alpha-D-galactose (R00291, EC 5.1.3.2). Catalysed by UDP-glucose 4-epimerase: L203_104770 (91088980).
* D-Galactonate => 2-Dehydro-3-deoxy-D-galactonate. D-Galactonate <=> 2-Dehydro-3-deoxy-D-galactonate + H2O (R03033, EC 4.2.1.6). Catalysed by galactonate dehydratase: L203_106106 (91090314).
* D-Tagatose 6-phosphate <=> D-Tagatose 1,6-bisphosphate. D-Tagatose 6-phosphate + ATP <=> D-Tagatose 1,6-bisphosphate + ADP (R03236, EC 2.7.1.11). Catalysed by 6-phosphofructokinase 1: L203_104635 (91088845).
* D-Tagatose 6-phosphate <=> D-Tagatose 1,6-bisphosphate. CTP + D-Tagatose 6-phosphate <=> CDP + D-Tagatose 1,6-bisphosphate (R03237, EC 2.7.1.11). Catalysed by 6-phosphofructokinase 1: L203_104635.
* D-Tagatose 6-phosphate <=> D-Tagatose 1,6-bisphosphate. UTP + D-Tagatose 6-phosphate <=> UDP + D-Tagatose 1,6-bisphosphate (R03238, EC 2.7.1.11). Catalysed by 6-phosphofructokinase 1: L203_104635.
* D-Tagatose 6-phosphate <=> D-Tagatose 1,6-bisphosphate. ITP + D-Tagatose 6-phosphate <=> IDP + D-Tagatose 1,6-bisphosphate (R03239, EC 2.7.1.11). Catalysed by 6-phosphofructokinase 1: L203_104635.
* alpha-D-Glucose <=> alpha-D-Glucose 6-phosphate. ATP + alpha-D-Glucose <=> ADP + alpha-D-Glucose 6-phosphate (R01786, EC 2.7.1.1). Catalysed by hexokinase: L203_100467 (91084683), L203_102427 (91086639).
* Sucrose => D-Glucose + D-Fructose. Sucrose + H2O <=> D-Fructose + D-Glucose (R00801, EC 3.2.1.20). Catalysed by alpha-glucosidase: L203_104108 (91088318).
* D-Glucose 1-phosphate <=> UDP-glucose. UTP + D-Glucose 1-phosphate <=> Diphosphate + UDP-glucose (R00289, EC 2.7.7.9). Catalysed by UTP--glucose-1-phosphate uridylyltransferase: L203_105578 (91089787).
* D-Glucose 1-phosphate <=> alpha-D-Glucose 6-phosphate (R00959, EC 5.4.2.2). Catalysed by phosphoglucomutase: L203_106054 (91090262).
